L-serine biosynthesis in Methylophaga sulfidovorans

Class: Amino-acid biosynthesis. Proteins placed by automatic annotation (unreviewed entries).

Sub-pathway: L-serine from 3-phospho-D-glycerate
Step 2 of 3: phosphoserine transaminase (EC 2.6.1.52). Genes: serC (SAMN04488079_11134, A0A1I3ZKM7)
  O-phospho-L-serine + 2-oxoglutarate = 3-phosphooxypyruvate + L-glutamate [RHEA:14329]
  4-(phosphooxy)-L-threonine + 2-oxoglutarate = (R)-3-hydroxy-2-oxo-4-phosphooxybutanoate + L-glutamate [RHEA:16573]
Step 3 of 3: phosphoserine phosphatase (EC 3.1.3.3). Genes: SAMN04488079_11241 (A0A1I3ZV52)
  O-phospho-L-serine + H2O = L-serine + phosphate [RHEA:21208]
  O-phospho-D-serine + H2O = D-serine + phosphate [RHEA:24873]
